Tyrosine metabolism in Croceicoccus mobilis Ery22
Subsystem of EMBL GEMs Croceicoccus mobilis Ery22, a genome-scale metabolic model of Croceicoccus mobilis Ery22. It holds 5 reactions and 6 genes.
The model file names no subsystems; reactions are grouped by the subsystem or pathway that their identifiers have in BiGG, VMH, KEGG or MetaCyc, so a group may be only a fragment of its pathway.

1. 4 Hydroxyphenylpyruvateoxygen oxidoreductase, EC 1.13.11.27
   3-(4-Hydroxyphenyl)pyruvate + O2 → CO2 + Homogentisate  (cytosol)
   Genes: WP_066772723.1

2. Homogentisateoxygen 1 2 oxidoreductase  decyclizing, EC 1.13.11.5
   O2 + Homogentisate → H+ + 4 Maleylacetoacetate  (cytosol)
   Genes: WP_066772724.1

3. Maleylacetoacetate isomerase, EC 5.2.1.2
   4 Maleylacetoacetate → 4 Fumarylacetoacetate  (cytosol)
   Genes: WP_066769785.1

4. Fumarylacetoacetase, EC 3.7.1.2
   H2O + 4 Fumarylacetoacetate → Acetoacetate + Fumarate + H+  (cytosol)
   Genes: WP_066776294.1

5. 2-hydroxyhepta-2,4-diene-1,7-dioate isomerase
   2-Hydroxyhepta-2-4-dienedioate ⇌ 2-Oxohept-3-ene-1,7-dioate  (cytosol)
   Genes: WP_066772782.1 or WP_066776044.1

Genes: WP_066772723.1, WP_066776294.1, WP_066772724.1, WP_066772782.1, WP_066776044.1, WP_066769785.1